RNA processing > RNA modification > thiolation > CTU1-URM1 pathway
Quercus lobata, MapMan bin assignment (PLAZA 5.0)

Identifier: 16.5.5.1
Parent bin: RNA processing > RNA modification > thiolation
Child terms with annotated genes: RNA processing > RNA modification > thiolation > CTU1-URM1 pathway > mercaptopyruvate sulfurtransferase (MST/RDH) (2); RNA processing > RNA modification > thiolation > CTU1-URM1 pathway > sulfur carrier protein (URM1) (1); RNA processing > RNA modification > thiolation > CTU1-URM1 pathway > adenylyltransferase (CNX5) (1); RNA processing > RNA modification > thiolation > CTU1-URM1 pathway > CTU1-CTU2 tRNA thiouridylase complex (3)

RNA processing > RNA modification > thiolation > CTU1-URM1 pathway > mercaptopyruvate sulfurtransferase (MST/RDH) (2):
- QL04p088520
- QL04p088965

RNA processing > RNA modification > thiolation > CTU1-URM1 pathway > sulfur carrier protein (URM1) (1):
LOC115957307

RNA processing > RNA modification > thiolation > CTU1-URM1 pathway > adenylyltransferase (CNX5) (1):
CNX5

RNA processing > RNA modification > thiolation > CTU1-URM1 pathway > CTU1-CTU2 tRNA thiouridylase complex (3):
QL07p000522 NCS6 QL07p000555
